Organism: Rattus norvegicus (translated from human by orthology)
Evidence: text mining, prediction, high-throughput screens or automatic expansion of pathway diagrams; not curated as such by hand

Text-mined or predicted regulation:
- Transcription factors without a cited paper, each regulates transcription of [this gene product]: A0A8I5ZMQ8, A6IHU9, Egr1, Esr1, Ets1, Gata3, Hnf4a, Tfap2c [PAZAR, DoRothEA confidence D]; A0A8I5ZPH2, A0A8I6AE94, E2f6, Hsf1, Klf1, Nfya, Tfdp1, Zfp263 [ReMap, DoRothEA confidence D]; Fos, Gata2, Nfyb [ENCODE-proximal]; Tal1 [ENCODE-proximal, PAZAR, DoRothEA confidence D]

Target: Pcnt
Identifier: D3ZMY8